Organism: Halobacillus locisalis. Proteins placed by automatic annotation (unreviewed entries).

Sub-pathway: 7,8-dihydroneopterin triphosphate from GTP
Step 1 of 1: GTP cyclohydrolase I (EC 3.5.4.16). Genes: folE2 (H0266_03690, A0A838CPK7)
  GTP + H2O = 7,8-dihydroneopterin 3'-triphosphate + formate + H(+) [RHEA:17473]

Pathway: 7,8-dihydroneopterin triphosphate biosynthesis (cofactor biosynthesis) in Halobacillus locisalis.
